Alpha-ribazole biosynthesis in Methylobacterium nonmethylotrophicum

Class: Nucleoside biosynthesis. Proteins placed by automatic annotation (unreviewed entries).

Sub-pathway: alpha-ribazole from 5,6-dimethylbenzimidazole
Step 1 of 2: nicotinate-nucleotide--dimethylbenzimidazole phosphoribosyltransferase (EC 2.4.2.21). Genes: cobT (EU555_02725, A0A4Z0NZ21)
  5,6-dimethylbenzimidazole + nicotinate beta-D-ribonucleotide = alpha-ribazole 5'-phosphate + nicotinate + H(+) [RHEA:11196]
